MapMan bin: Protein degradation > 26S proteasome > 20S core protease > beta-type subunits > beta type-1 component
Species: Galdieria sulphuraria
Database: MapMan bin assignment (Mercator4 X4, Ensembl Plants 39)
Identifier: 19.2.1.2.1
Parent bin: Protein degradation > 26S proteasome > 20S core protease > beta-type subunits

Genes assigned to this bin (1):
- Gasu_60610 (20S proteasome subunit beta 1)
